Organism: Sequoiadendron giganteum
Source: MapMan bin assignment (PLAZA 5.0)

Genes assigned to this bin (3):
- SEGI_06706
- SEGI_22285
- SEGI_38493

MapMan bin: Protein modification > phosphorylation > CAMK protein kinase superfamily > SNF1-related SnRK1 kinase complex > regulatory subunit gamma
Identifier: 18.4.5.1.3
Parent bin: Protein modification > phosphorylation > CAMK protein kinase superfamily > SNF1-related SnRK1 kinase complex
